Target: Stk3
Organism: Rattus norvegicus (translated from human by orthology)
Evidence: text mining, prediction, high-throughput screens or automatic expansion of pathway diagrams; not curated as such by hand
Identifier: B1WBQ5

Text-mined or predicted regulation:
Prkca acts on Stk3 [NetworKIN; PMID 17570479]
Strip1 acts on Stk3 [REACH; PMID 29063833]
Transcription factors without a cited paper, each regulates transcription of Stk3: A0A0G2JSI8, A0A8I6AE94, A6HB98, A6HID6, A6IQQ6, A6IXY6, A6JL60, A6JL80, Arnt, Cebpb, Erg, Fosl1, Foxp1, Foxp2, Gata2, Gata6, Gtf2b, Jun, Kmt2a, Maff, Mafg, Ncoa2, Ncoa3, Pgr, Runx2, Snai2, Tcf7l2, Tp63, Znf750 [ReMap, DoRothEA confidence D]; A0A8I5ZMQ8, Egr1, Esr1, Fos, Hnf4a, Mitf, Prdm14, Spi1 [PAZAR, DoRothEA confidence D]; A0A8I6APA0, A6HC66 [ARACNe-GTEx, ReMap, DoRothEA confidence C]; E2f4 [JASPAR, PAZAR, ReMap, DoRothEA confidence B]; Foxa1, Gata3, Tfap2c [PAZAR, ReMap, DoRothEA confidence B]